HL.SW.v1.0.G022049 targets
Humulus lupulus, PlantRegMap

Method: promoter scan with the factor's binding motif, no further support

Genes with the motif in their promoter (720):
HL.SW.v1.0.G036879, HL.SW.v1.0.G012531, HL.SW.v1.0.G032030, HL.SW.v1.0.G015753, HL.SW.v1.0.G034536, HL.SW.v1.0.G042130, HL.SW.v1.0.G016067, HL.SW.v1.0.G016892, HL.SW.v1.0.G011299, HL.SW.v1.0.G022388, HL.SW.v1.0.G036564, HL.SW.v1.0.G009776, HL.SW.v1.0.G015530, HL.SW.v1.0.G039662, HL.SW.v1.0.G021238, HL.SW.v1.0.G009738, HL.SW.v1.0.G020957, HL.SW.v1.0.G012602, HL.SW.v1.0.G035687, HL.SW.v1.0.G022366, HL.SW.v1.0.G029253, HL.SW.v1.0.G022457, HL.SW.v1.0.G015505, HL.SW.v1.0.G018422, HL.SW.v1.0.G011518,
HL.SW.v1.0.G030644, HL.SW.v1.0.G001714, HL.SW.v1.0.G003423, HL.SW.v1.0.G036479, HL.SW.v1.0.G040814, HL.SW.v1.0.G028583, HL.SW.v1.0.G021360, HL.SW.v1.0.G008444, HL.SW.v1.0.G012983, HL.SW.v1.0.G044383, HL.SW.v1.0.G022088, HL.SW.v1.0.G020212, HL.SW.v1.0.G044345, HL.SW.v1.0.G029620, HL.SW.v1.0.G000320, HL.SW.v1.0.G010091, HL.SW.v1.0.G034275, HL.SW.v1.0.G011857, HL.SW.v1.0.G023860, HL.SW.v1.0.G043178, HL.SW.v1.0.G023440, HL.SW.v1.0.G021634, HL.SW.v1.0.G032588, HL.SW.v1.0.G002992, HL.SW.v1.0.G041211,
HL.SW.v1.0.G028917, HL.SW.v1.0.G040047, HL.SW.v1.0.G010909, HL.SW.v1.0.G018670, HL.SW.v1.0.G045319, HL.SW.v1.0.G015149, HL.SW.v1.0.G041391, HL.SW.v1.0.G046493, HL.SW.v1.0.G045870, HL.SW.v1.0.G018770, HL.SW.v1.0.G038228, HL.SW.v1.0.G012984, HL.SW.v1.0.G005718, HL.SW.v1.0.G008539, HL.SW.v1.0.G025832, HL.SW.v1.0.G037742, HL.SW.v1.0.G026617, HL.SW.v1.0.G001705, HL.SW.v1.0.G020171, HL.SW.v1.0.G035262, HL.SW.v1.0.G036432, HL.SW.v1.0.G024986, HL.SW.v1.0.G041297, HL.SW.v1.0.G033823, HL.SW.v1.0.G023193,
HL.SW.v1.0.G027880, HL.SW.v1.0.G024507, HL.SW.v1.0.G046177, HL.SW.v1.0.G018756, HL.SW.v1.0.G025395, HL.SW.v1.0.G040981, HL.SW.v1.0.G042401, HL.SW.v1.0.G030421, HL.SW.v1.0.G044050, HL.SW.v1.0.G029489, HL.SW.v1.0.G010197, HL.SW.v1.0.G031366, HL.SW.v1.0.G035819, HL.SW.v1.0.G031233, HL.SW.v1.0.G025796, HL.SW.v1.0.G003381, HL.SW.v1.0.G045821, HL.SW.v1.0.G041165, HL.SW.v1.0.G005938, HL.SW.v1.0.G045964, HL.SW.v1.0.G003425, HL.SW.v1.0.G003419, HL.SW.v1.0.G014422, HL.SW.v1.0.G045806, HL.SW.v1.0.G013689,
HL.SW.v1.0.G041345, HL.SW.v1.0.G003881, HL.SW.v1.0.G017572, HL.SW.v1.0.G039088, HL.SW.v1.0.G024670, HL.SW.v1.0.G001422, HL.SW.v1.0.G013271, HL.SW.v1.0.G003741, HL.SW.v1.0.G007655, HL.SW.v1.0.G042125, HL.SW.v1.0.G045905, HL.SW.v1.0.G005129, HL.SW.v1.0.G045508, HL.SW.v1.0.G043515, HL.SW.v1.0.G033496, HL.SW.v1.0.G010488, HL.SW.v1.0.G045694, HL.SW.v1.0.G014803, HL.SW.v1.0.G022275, HL.SW.v1.0.G011472, HL.SW.v1.0.G004412, HL.SW.v1.0.G000878, HL.SW.v1.0.G043491, HL.SW.v1.0.G013604, HL.SW.v1.0.G024681,
HL.SW.v1.0.G041701, HL.SW.v1.0.G028810, HL.SW.v1.0.G012332, HL.SW.v1.0.G032474, HL.SW.v1.0.G012474, HL.SW.v1.0.G026948, HL.SW.v1.0.G036633, HL.SW.v1.0.G010432, HL.SW.v1.0.G000370, HL.SW.v1.0.G046585, HL.SW.v1.0.G041236, HL.SW.v1.0.G042224, HL.SW.v1.0.G014344, HL.SW.v1.0.G004481, HL.SW.v1.0.G030788, HL.SW.v1.0.G044839, HL.SW.v1.0.G046103, HL.SW.v1.0.G017820, HL.SW.v1.0.G022503, HL.SW.v1.0.G010804, HL.SW.v1.0.G025219, HL.SW.v1.0.G046471, HL.SW.v1.0.G017842, HL.SW.v1.0.G008329, HL.SW.v1.0.G016028,
HL.SW.v1.0.G026937, HL.SW.v1.0.G046545, HL.SW.v1.0.G042719, HL.SW.v1.0.G003608, HL.SW.v1.0.G020889, HL.SW.v1.0.G013297, HL.SW.v1.0.G025271, HL.SW.v1.0.G006393, HL.SW.v1.0.G012817, HL.SW.v1.0.G011023, HL.SW.v1.0.G014362, HL.SW.v1.0.G003511, HL.SW.v1.0.G032429, HL.SW.v1.0.G046384, HL.SW.v1.0.G008908, HL.SW.v1.0.G039215, HL.SW.v1.0.G038385, HL.SW.v1.0.G010828, HL.SW.v1.0.G022449, HL.SW.v1.0.G000749, HL.SW.v1.0.G012156, HL.SW.v1.0.G026346, HL.SW.v1.0.G011180, HL.SW.v1.0.G018370, HL.SW.v1.0.G034088,
HL.SW.v1.0.G034285, HL.SW.v1.0.G026042, HL.SW.v1.0.G020167, HL.SW.v1.0.G014507, HL.SW.v1.0.G034023, HL.SW.v1.0.G036559, HL.SW.v1.0.G013977, HL.SW.v1.0.G019726, HL.SW.v1.0.G026575, HL.SW.v1.0.G016818, HL.SW.v1.0.G037869, HL.SW.v1.0.G004666, HL.SW.v1.0.G014806, HL.SW.v1.0.G044837, HL.SW.v1.0.G026324, HL.SW.v1.0.G003130, HL.SW.v1.0.G040508, HL.SW.v1.0.G023604, HL.SW.v1.0.G014949, HL.SW.v1.0.G036832, HL.SW.v1.0.G043701, HL.SW.v1.0.G028015, HL.SW.v1.0.G020452, HL.SW.v1.0.G011995, HL.SW.v1.0.G020724,
HL.SW.v1.0.G012793, HL.SW.v1.0.G001793, HL.SW.v1.0.G007543, HL.SW.v1.0.G001289, HL.SW.v1.0.G044841, HL.SW.v1.0.G016784, HL.SW.v1.0.G013532, HL.SW.v1.0.G001631, HL.SW.v1.0.G000192, HL.SW.v1.0.G017901, HL.SW.v1.0.G022842, HL.SW.v1.0.G007103, HL.SW.v1.0.G000679, HL.SW.v1.0.G012904, HL.SW.v1.0.G017477, HL.SW.v1.0.G010740, HL.SW.v1.0.G034675, HL.SW.v1.0.G003981, HL.SW.v1.0.G035629, HL.SW.v1.0.G035676, HL.SW.v1.0.G026254, HL.SW.v1.0.G031542, HL.SW.v1.0.G015719, HL.SW.v1.0.G036798, HL.SW.v1.0.G039977,
HL.SW.v1.0.G029979, HL.SW.v1.0.G043348, HL.SW.v1.0.G038526, HL.SW.v1.0.G008497, HL.SW.v1.0.G022448, HL.SW.v1.0.G022971, HL.SW.v1.0.G007969, HL.SW.v1.0.G010201, HL.SW.v1.0.G022396, HL.SW.v1.0.G018932, HL.SW.v1.0.G044724, HL.SW.v1.0.G014009, HL.SW.v1.0.G027495, HL.SW.v1.0.G021975, HL.SW.v1.0.G019618, HL.SW.v1.0.G036719, HL.SW.v1.0.G003582, HL.SW.v1.0.G025352, HL.SW.v1.0.G013074, HL.SW.v1.0.G000433, HL.SW.v1.0.G012979, HL.SW.v1.0.G001035, HL.SW.v1.0.G030775, HL.SW.v1.0.G026903, HL.SW.v1.0.G009993,
HL.SW.v1.0.G020375, HL.SW.v1.0.G017845, HL.SW.v1.0.G003402, HL.SW.v1.0.G004279, HL.SW.v1.0.G004056, HL.SW.v1.0.G015304, HL.SW.v1.0.G015543, HL.SW.v1.0.G019812, HL.SW.v1.0.G004281, HL.SW.v1.0.G004941, HL.SW.v1.0.G000916, HL.SW.v1.0.G001600, HL.SW.v1.0.G043118, HL.SW.v1.0.G020237, HL.SW.v1.0.G001847, HL.SW.v1.0.G013540, HL.SW.v1.0.G012485, HL.SW.v1.0.G011888, HL.SW.v1.0.G030264, HL.SW.v1.0.G010920, HL.SW.v1.0.G040595, HL.SW.v1.0.G036811, HL.SW.v1.0.G010537, HL.SW.v1.0.G003604, HL.SW.v1.0.G045755,
HL.SW.v1.0.G043857, HL.SW.v1.0.G009428, HL.SW.v1.0.G011943, HL.SW.v1.0.G042133, HL.SW.v1.0.G008509, HL.SW.v1.0.G038231, HL.SW.v1.0.G009548, HL.SW.v1.0.G005983, HL.SW.v1.0.G003754, HL.SW.v1.0.G012618, HL.SW.v1.0.G019449, HL.SW.v1.0.G003073, HL.SW.v1.0.G031035, HL.SW.v1.0.G028681, HL.SW.v1.0.G017885, HL.SW.v1.0.G016540, HL.SW.v1.0.G015314, HL.SW.v1.0.G014639, HL.SW.v1.0.G037295, HL.SW.v1.0.G001392, HL.SW.v1.0.G040743, HL.SW.v1.0.G043449, HL.SW.v1.0.G019285, HL.SW.v1.0.G023357, HL.SW.v1.0.G032960,
HL.SW.v1.0.G032411, HL.SW.v1.0.G017697, HL.SW.v1.0.G018807, HL.SW.v1.0.G034631, HL.SW.v1.0.G010996, HL.SW.v1.0.G022308, HL.SW.v1.0.G031561, HL.SW.v1.0.G028003, HL.SW.v1.0.G009295, HL.SW.v1.0.G035609, HL.SW.v1.0.G022725, HL.SW.v1.0.G017294, HL.SW.v1.0.G042640, HL.SW.v1.0.G036420, HL.SW.v1.0.G038786, HL.SW.v1.0.G029156, HL.SW.v1.0.G005153, HL.SW.v1.0.G000887, HL.SW.v1.0.G043879, HL.SW.v1.0.G029637, HL.SW.v1.0.G044060, HL.SW.v1.0.G034525, HL.SW.v1.0.G014599, HL.SW.v1.0.G021288, HL.SW.v1.0.G045645,
HL.SW.v1.0.G009244, HL.SW.v1.0.G026909, HL.SW.v1.0.G046574, HL.SW.v1.0.G010739, HL.SW.v1.0.G043885, HL.SW.v1.0.G013388, HL.SW.v1.0.G026783, HL.SW.v1.0.G022835, HL.SW.v1.0.G025592, HL.SW.v1.0.G027483, HL.SW.v1.0.G005018, HL.SW.v1.0.G039232, HL.SW.v1.0.G030939, HL.SW.v1.0.G000883, HL.SW.v1.0.G009004, HL.SW.v1.0.G029155, HL.SW.v1.0.G024271, HL.SW.v1.0.G023986, HL.SW.v1.0.G015655, HL.SW.v1.0.G018982, HL.SW.v1.0.G038018, HL.SW.v1.0.G033798, HL.SW.v1.0.G022393, HL.SW.v1.0.G010006, HL.SW.v1.0.G003904,
HL.SW.v1.0.G030314, HL.SW.v1.0.G004790, HL.SW.v1.0.G017834, HL.SW.v1.0.G024519, HL.SW.v1.0.G026665, HL.SW.v1.0.G000979, HL.SW.v1.0.G003598, HL.SW.v1.0.G021884, HL.SW.v1.0.G005461, HL.SW.v1.0.G036139, HL.SW.v1.0.G022532, HL.SW.v1.0.G027985, HL.SW.v1.0.G011442, HL.SW.v1.0.G040104, HL.SW.v1.0.G017823, HL.SW.v1.0.G035868, HL.SW.v1.0.G017536, HL.SW.v1.0.G037823, HL.SW.v1.0.G016294, HL.SW.v1.0.G002595, HL.SW.v1.0.G030855, HL.SW.v1.0.G002763, HL.SW.v1.0.G019256, HL.SW.v1.0.G017153, HL.SW.v1.0.G036742,
HL.SW.v1.0.G031873, HL.SW.v1.0.G020094, HL.SW.v1.0.G035499, HL.SW.v1.0.G040681, HL.SW.v1.0.G042637, HL.SW.v1.0.G014094, HL.SW.v1.0.G045933, HL.SW.v1.0.G038505, HL.SW.v1.0.G001648, HL.SW.v1.0.G017670, HL.SW.v1.0.G039085, HL.SW.v1.0.G039988, HL.SW.v1.0.G009613, HL.SW.v1.0.G022489, HL.SW.v1.0.G034017, HL.SW.v1.0.G022183, HL.SW.v1.0.G008835, HL.SW.v1.0.G020306, HL.SW.v1.0.G030382, HL.SW.v1.0.G010200, HL.SW.v1.0.G031995, HL.SW.v1.0.G013645, HL.SW.v1.0.G039242, HL.SW.v1.0.G003493, HL.SW.v1.0.G036439,
HL.SW.v1.0.G007447, HL.SW.v1.0.G014889, HL.SW.v1.0.G029021, HL.SW.v1.0.G004914, HL.SW.v1.0.G043470, HL.SW.v1.0.G008901, HL.SW.v1.0.G043400, HL.SW.v1.0.G039630, HL.SW.v1.0.G011585, HL.SW.v1.0.G040762, HL.SW.v1.0.G042629, HL.SW.v1.0.G004802, HL.SW.v1.0.G019321, HL.SW.v1.0.G025324, HL.SW.v1.0.G002403, HL.SW.v1.0.G045609, HL.SW.v1.0.G018134, HL.SW.v1.0.G039580, HL.SW.v1.0.G011712, HL.SW.v1.0.G021408, HL.SW.v1.0.G040201, HL.SW.v1.0.G006419, HL.SW.v1.0.G008376, HL.SW.v1.0.G038286, HL.SW.v1.0.G042025,
HL.SW.v1.0.G037372, HL.SW.v1.0.G000297, HL.SW.v1.0.G023021, HL.SW.v1.0.G038057, HL.SW.v1.0.G042991, HL.SW.v1.0.G026360, HL.SW.v1.0.G018253, HL.SW.v1.0.G018207, HL.SW.v1.0.G024469, HL.SW.v1.0.G041623, HL.SW.v1.0.G010729, HL.SW.v1.0.G001732, HL.SW.v1.0.G028886, HL.SW.v1.0.G005324, HL.SW.v1.0.G016122, HL.SW.v1.0.G025711, HL.SW.v1.0.G042179, HL.SW.v1.0.G034351, HL.SW.v1.0.G001007, HL.SW.v1.0.G029898, HL.SW.v1.0.G002197, HL.SW.v1.0.G016914, HL.SW.v1.0.G034432, HL.SW.v1.0.G010207, HL.SW.v1.0.G045575,
HL.SW.v1.0.G016349, HL.SW.v1.0.G032956, HL.SW.v1.0.G025555, HL.SW.v1.0.G005885, HL.SW.v1.0.G041925, HL.SW.v1.0.G021561, HL.SW.v1.0.G007011, HL.SW.v1.0.G041231, HL.SW.v1.0.G042533, HL.SW.v1.0.G001923, HL.SW.v1.0.G041131, HL.SW.v1.0.G034544, HL.SW.v1.0.G005824, HL.SW.v1.0.G010614, HL.SW.v1.0.G024586, HL.SW.v1.0.G042431, HL.SW.v1.0.G025540, HL.SW.v1.0.G009646, HL.SW.v1.0.G042556, HL.SW.v1.0.G017243, HL.SW.v1.0.G013545, HL.SW.v1.0.G000933, HL.SW.v1.0.G028669, HL.SW.v1.0.G002290, HL.SW.v1.0.G025068,
HL.SW.v1.0.G034035, HL.SW.v1.0.G039178, HL.SW.v1.0.G014870, HL.SW.v1.0.G016641, HL.SW.v1.0.G020887, HL.SW.v1.0.G019172, HL.SW.v1.0.G030381, HL.SW.v1.0.G028360, HL.SW.v1.0.G022473, HL.SW.v1.0.G044260, HL.SW.v1.0.G006415, HL.SW.v1.0.G005167, HL.SW.v1.0.G044044, HL.SW.v1.0.G042534, HL.SW.v1.0.G010598, HL.SW.v1.0.G046520, HL.SW.v1.0.G025322, HL.SW.v1.0.G027094, HL.SW.v1.0.G017940, HL.SW.v1.0.G028603, HL.SW.v1.0.G024193, HL.SW.v1.0.G030085, HL.SW.v1.0.G044901, HL.SW.v1.0.G043537, HL.SW.v1.0.G001170,
HL.SW.v1.0.G041413, HL.SW.v1.0.G004890, HL.SW.v1.0.G035750, HL.SW.v1.0.G029231, HL.SW.v1.0.G001026, HL.SW.v1.0.G043830, HL.SW.v1.0.G010178, HL.SW.v1.0.G002882, HL.SW.v1.0.G042792, HL.SW.v1.0.G042838, HL.SW.v1.0.G018027, HL.SW.v1.0.G043448, HL.SW.v1.0.G004054, HL.SW.v1.0.G003187, HL.SW.v1.0.G039962, HL.SW.v1.0.G021838, HL.SW.v1.0.G027098, HL.SW.v1.0.G046222, HL.SW.v1.0.G032611, HL.SW.v1.0.G001748, HL.SW.v1.0.G033824, HL.SW.v1.0.G017428, HL.SW.v1.0.G035777, HL.SW.v1.0.G037478, HL.SW.v1.0.G013466,
HL.SW.v1.0.G001237, HL.SW.v1.0.G027192, HL.SW.v1.0.G044686, HL.SW.v1.0.G019547, HL.SW.v1.0.G037679, HL.SW.v1.0.G009072, HL.SW.v1.0.G025508, HL.SW.v1.0.G027369, HL.SW.v1.0.G015590, HL.SW.v1.0.G046252, HL.SW.v1.0.G040960, HL.SW.v1.0.G037515, HL.SW.v1.0.G035045, HL.SW.v1.0.G000191, HL.SW.v1.0.G036740, HL.SW.v1.0.G019571, HL.SW.v1.0.G033243, HL.SW.v1.0.G037944, HL.SW.v1.0.G013637, HL.SW.v1.0.G014619, HL.SW.v1.0.G002298, HL.SW.v1.0.G004558, HL.SW.v1.0.G017918, HL.SW.v1.0.G010458, HL.SW.v1.0.G022501,
HL.SW.v1.0.G011469, HL.SW.v1.0.G035320, HL.SW.v1.0.G017084, HL.SW.v1.0.G027028, HL.SW.v1.0.G021256, HL.SW.v1.0.G012255, HL.SW.v1.0.G040131, HL.SW.v1.0.G038706, HL.SW.v1.0.G019508, HL.SW.v1.0.G026484, HL.SW.v1.0.G026173, HL.SW.v1.0.G041559, HL.SW.v1.0.G027226, HL.SW.v1.0.G028724, HL.SW.v1.0.G008460, HL.SW.v1.0.G037936, HL.SW.v1.0.G020947, HL.SW.v1.0.G006823, HL.SW.v1.0.G043641, HL.SW.v1.0.G037109, HL.SW.v1.0.G026582, HL.SW.v1.0.G036999, HL.SW.v1.0.G023026, HL.SW.v1.0.G042709, HL.SW.v1.0.G001563,
HL.SW.v1.0.G024044, HL.SW.v1.0.G025834, HL.SW.v1.0.G029638, HL.SW.v1.0.G028450, HL.SW.v1.0.G029960, HL.SW.v1.0.G013513, HL.SW.v1.0.G026075, HL.SW.v1.0.G037482, HL.SW.v1.0.G003004, HL.SW.v1.0.G026910, HL.SW.v1.0.G025567, HL.SW.v1.0.G031419, HL.SW.v1.0.G008600, HL.SW.v1.0.G006732, HL.SW.v1.0.G045376, HL.SW.v1.0.G008834, HL.SW.v1.0.G033509, HL.SW.v1.0.G025633, HL.SW.v1.0.G016266, HL.SW.v1.0.G029355, HL.SW.v1.0.G040174, HL.SW.v1.0.G016104, HL.SW.v1.0.G002796, HL.SW.v1.0.G032172, HL.SW.v1.0.G017632,
HL.SW.v1.0.G046337, HL.SW.v1.0.G001185, HL.SW.v1.0.G014460, HL.SW.v1.0.G046418, HL.SW.v1.0.G023055, HL.SW.v1.0.G004598, HL.SW.v1.0.G041880, HL.SW.v1.0.G040140, HL.SW.v1.0.G040208, HL.SW.v1.0.G042649, HL.SW.v1.0.G028610, HL.SW.v1.0.G017506, HL.SW.v1.0.G027157, HL.SW.v1.0.G037901, HL.SW.v1.0.G032086, HL.SW.v1.0.G001292, HL.SW.v1.0.G004411, HL.SW.v1.0.G010696, HL.SW.v1.0.G016119, HL.SW.v1.0.G000473, HL.SW.v1.0.G010030, HL.SW.v1.0.G000825, HL.SW.v1.0.G040488, HL.SW.v1.0.G024546, HL.SW.v1.0.G014333,
HL.SW.v1.0.G022023, HL.SW.v1.0.G020915, HL.SW.v1.0.G005445, HL.SW.v1.0.G036346, HL.SW.v1.0.G033300, HL.SW.v1.0.G046247, HL.SW.v1.0.G002673, HL.SW.v1.0.G024592, HL.SW.v1.0.G002904, HL.SW.v1.0.G012502, HL.SW.v1.0.G031701, HL.SW.v1.0.G000369, HL.SW.v1.0.G006477, HL.SW.v1.0.G028559, HL.SW.v1.0.G031444, HL.SW.v1.0.G033645, HL.SW.v1.0.G018630, HL.SW.v1.0.G040953, HL.SW.v1.0.G010179, HL.SW.v1.0.G006809, HL.SW.v1.0.G039002, HL.SW.v1.0.G042708, HL.SW.v1.0.G010094, HL.SW.v1.0.G044447, HL.SW.v1.0.G004721,
HL.SW.v1.0.G040742, HL.SW.v1.0.G026427, HL.SW.v1.0.G041845, HL.SW.v1.0.G039363, HL.SW.v1.0.G022744, HL.SW.v1.0.G007957, HL.SW.v1.0.G018637, HL.SW.v1.0.G028420, HL.SW.v1.0.G036473, HL.SW.v1.0.G029557, HL.SW.v1.0.G041988, HL.SW.v1.0.G038087, HL.SW.v1.0.G016829, HL.SW.v1.0.G000491, HL.SW.v1.0.G010340, HL.SW.v1.0.G014681, HL.SW.v1.0.G010656, HL.SW.v1.0.G030280, HL.SW.v1.0.G014976, HL.SW.v1.0.G041263, HL.SW.v1.0.G008879, HL.SW.v1.0.G012676, HL.SW.v1.0.G000881, HL.SW.v1.0.G011549, HL.SW.v1.0.G031973,
HL.SW.v1.0.G040975, HL.SW.v1.0.G028496, HL.SW.v1.0.G028404, HL.SW.v1.0.G032163, HL.SW.v1.0.G010587, HL.SW.v1.0.G033953, HL.SW.v1.0.G044693, HL.SW.v1.0.G033385, HL.SW.v1.0.G004887, HL.SW.v1.0.G043892, HL.SW.v1.0.G040870, HL.SW.v1.0.G041288, HL.SW.v1.0.G034440, HL.SW.v1.0.G001737, HL.SW.v1.0.G019265, HL.SW.v1.0.G032513, HL.SW.v1.0.G009612, HL.SW.v1.0.G023861, HL.SW.v1.0.G019810, HL.SW.v1.0.G019180, HL.SW.v1.0.G011478, HL.SW.v1.0.G022544, HL.SW.v1.0.G015629, HL.SW.v1.0.G003247, HL.SW.v1.0.G017337,
HL.SW.v1.0.G012820, HL.SW.v1.0.G031779, HL.SW.v1.0.G020491, HL.SW.v1.0.G005156, HL.SW.v1.0.G039893, HL.SW.v1.0.G015791, HL.SW.v1.0.G023197, HL.SW.v1.0.G019228, HL.SW.v1.0.G013157, HL.SW.v1.0.G044959, HL.SW.v1.0.G029170, HL.SW.v1.0.G001219, HL.SW.v1.0.G024516, HL.SW.v1.0.G041237, HL.SW.v1.0.G033039, HL.SW.v1.0.G034200, HL.SW.v1.0.G044722, HL.SW.v1.0.G006625, HL.SW.v1.0.G032891, HL.SW.v1.0.G044115
